# Sulfur relay system - Streptococcus equi subsp. zooepidemicus H70
KEGG pathway seq04122
Organism: Streptococcus equi subsp. zooepidemicus H70 (Prokaryotes > Bacteria > Bacilli > Streptococcus)
Genes are placed on KEGG's reference pathway by orthology. The organism may not use every step.
Class: Genetic Information Processing > Folding, sorting and degradation

Interactions and regulation (reference wiring, genes placed by orthology)
SZO_09180 [iscS]/SZO_10930 [iscS] activates SZO_10920 [thiI].

Genes
SZO_09180: putative cysteine desulfurase [K04487; EC 2.8.1.7]
SZO_10930: putative cysteine desulfhydrase [K04487; EC 2.8.1.7]
SZO_19140: putative tRNA (5-methylaminomethyl-2-thiouridylate)-methyltransferase [K00566; EC 2.8.1.13]
SZO_10920: putative thiamine biosynthesis protein [K03151; EC 2.8.1.4]
